One subsystem of 1870987.3 (emmamglass/ProbioticsAndWomensHealth), a genome-scale metabolic model of Collinsella vaginalis: 82 reactions and 69 genes.
The model file names no subsystems; reactions are grouped by the subsystem or pathway that their identifiers have in BiGG, VMH, KEGG or MetaCyc, so a group may be only a fragment of its pathway.
Identifiers like ckl:CKL_1795 are KEGG genes, often of other species, which seem to stand in for this genome's matching genes.

1. Sulfate Adenylyltransferase, EC 2.7.7.4
   PPi + APS -> ATP + Sulfate  (cytosol)
   Genes: ckl:CKL_1795 or brk:CWS35_01960 or nio:NITINOP_1277 or ksc:CD178_02331 or vsh:BSZ05_08110

2. Urate,Nadh:Oxygen Oxidoreductase (5-Hydroxyisourate Forming), EC 1.14.13.113
   O2 + Urate + NADH + H+ -> 5-Hydroxyisourate + H2O + NAD  (cytosol)
   Genes: kgy:EHF36_08190

3. 5'-Nucleotidase, EC 3.1.3.5
   AMP + H2O -> Phosphate + Adenosine  (cytosol)
   Genes: bih:BIP78_1623

4. Purine Nucleoside Phosphorylase, EC 2.4.2.1
   Adenosine + Phosphate <-> Adenine + Ribose 1-phosphate  (cytosol)
   Genes: cgo:Corgl_0521 or apv:Apar_0977

5. Deoxyadenosine:orthophosphate ribosyltransferase, EC 2.4.2.1
   Adenine + deoxyribose-1-phosphate -> Deoxyadenosine + Phosphate  (cytosol)
   Genes: cgo:Corgl_0521 or apv:Apar_0977

6. ADENPRIBOSYLTRAN-RXN, EC 2.4.2.7, 2.4.2.8
   PRPP + Adenine -> PPi + AMP + H+  (cytosol)
   Genes: syf:Synpcc7942_2454 or cgo:Corgl_0962 or caer:CSV91_07415

7. Adenine aminohydrolase, EC 3.5.4.2
   H2O + H+ + Adenine <-> NH3 + HYXN  (cytosol)
   Genes: caer:CSV91_04920

8. Inosine:Phosphate Alpha-D-Ribosyltransferase, EC 2.4.2.1, 2.4.2.15
   HYXN + Ribose 1-phosphate -> Inosine + Phosphate  (cytosol)
   Genes: cgo:Corgl_0521 or apv:Apar_0977

9. 5'-AMP nucleotidase, EC 3.1.3.5, 3.1.3.99
   IMP + H2O <-> Phosphate + Inosine  (cytosol)
   Genes: bih:BIP78_1623

10. Inosinase, EC 3.2.2.1, 3.2.2.2
   H2O + Inosine <-> HYXN + beta-D-Ribofuranose  (cytosol)
   Genes: lje:BUE77_05595

11. Deoxyinosine:orthophosphate ribosyltransferase, EC 2.4.2.1, 2.4.2.4
   HYXN + deoxyribose-1-phosphate -> Deoxyinosine + Phosphate  (cytosol)
   Genes: cgo:Corgl_0521 or apv:Apar_0977

12. Hypoxanthine Phosphoribosyltransferase, EC 2.4.2.8
   PRPP + HYXN -> PPi + H+ + IMP  (cytosol)
   Genes: caer:CSV91_07415

13. IMP dehydrogenase, EC 1.1.1.205
   H2O + NAD + IMP <-> NADH + H+ + XMP  (cytosol)
   Genes: caer:CSV91_02215

14. Xanthosine 5'-Phosphate Phosphohydrolase, EC 3.1.3.5
   XMP + H2O -> Phosphate + Xanthosine  (cytosol)
   Genes: bih:BIP78_1623

15. RXN0-363, EC 3.2.2.1, 3.2.2.8
   H2O + Xanthosine <-> D-Ribose + XAN  (cytosol)
   Genes: lje:BUE77_05595

16. Xanthosine:Orthophosphate Ribosyltransferase, EC 2.4.2.-, 2.4.2.1
   XAN + Ribose 1-phosphate -> Xanthosine + Phosphate  (cytosol)
   Genes: cgo:Corgl_0521 or apv:Apar_0977

17. Xmp:Pyrophosphate Phosphoribosyltransferase, EC 2.4.2.22, 2.4.2.8
   PRPP + XAN -> PPi + H+ + XMP  (cytosol)
   Genes: caer:CSV91_01755 or caer:CSV91_07415

18. Gmp Synthetase, EC 6.3.4.1, 6.3.5.2
   ATP + NH3 + XMP -> PPi + AMP + 3 H+ + GMP  (cytosol)
   Genes: caer:CSV91_09760

19. 5'-AMP nucleotidase, EC 3.1.3.5
   GMP + H2O <-> Phosphate + Guanosine  (cytosol)
   Genes: bih:BIP78_1623

20. Guanosine ribohydrolase, EC 3.2.2.1
   H2O + Guanosine <-> Guanine + beta-D-Ribofuranose  (cytosol)
   Genes: lje:BUE77_05595

21. Deoxyguanosine:orthophosphate ribosyltransferase, EC 2.4.2.1, 2.4.2.4
   Guanine + deoxyribose-1-phosphate -> Deoxyguanosine + Phosphate  (cytosol)
   Genes: cgo:Corgl_0521 or apv:Apar_0977

22. dGTP triphosphohydrolase, EC 3.1.5.1
   H2O + dGTP <-> Triphosphate + Deoxyguanosine + H+  (cytosol)
   Genes: cgo:Corgl_1008

23. Purine Nucleoside Phosphorylase, EC 2.4.2.1, 2.4.2.15
   Guanine + Ribose 1-phosphate -> Guanosine + Phosphate  (cytosol)
   Genes: cgo:Corgl_0521 or apv:Apar_0977

24. Diphosphate 5-Phospho-Alpha-D-Ribosyltransferase, EC 2.4.2.22, 2.4.2.7, 2.4.2.8
   PRPP + Guanine -> PPi + H+ + GMP  (cytosol)
   Genes: caer:CSV91_01755 or syf:Synpcc7942_2454 or cgo:Corgl_0962 or caer:CSV91_07415

25. Guanylate Kinase, EC 2.7.4.8
   ATP + H+ + GMP <-> ADP + GDP  (cytosol)
   Genes: plan:A1s21148_03735 or caer:CSV91_03350

26. N-Ribosyladenine Ribohydrolase, EC 3.2.2.1, 3.2.2.7
   H2O + Adenosine <-> Adenine + beta-D-Ribofuranose  (cytosol)
   Genes: lje:BUE77_05595

27. Amp Phosphoribohydrolase, EC 3.2.2.4
   H2O + AMP <-> alpha-D-Ribose 5-phosphate + Adenine  (cytosol)
   Genes: dja:HY57_08405

28. GMP synthase, EC 6.3.5.2
   H2O + ATP + L-Glutamine + XMP -> PPi + AMP + L-Glutamate + 3 H+ + GMP  (cytosol)
   Genes: caer:CSV91_09760

29. ADENYLOSUCCINATE-SYNTHASE-RXN, EC 6.3.4.4
   GTP + L-Aspartate + IMP -> Phosphate + GDP + 2 H+ + Adenylosuccinate  (cytosol)
   Genes: caer:CSV91_07735

30. 6-N-(1,2-dicarboxyethyl)AMP AMP-lyase, EC 4.3.2.2
   Adenylosuccinate <-> AMP + Fumarate  (cytosol)
   Genes: pcat:Pcatena_15630

31. 6-N-(1,2-Dicarboxyethyl)Amp Amp-Lyase, EC 4.3.2.2
   SAICAR <-> Fumarate + AICAR  (cytosol)
   Genes: pcat:Pcatena_15630

32. 10-Formyltetrahydrofolate:5'-phosphoribosyl-5-amino-4-, EC 2.1.2.3
   10-Formyltetrahydrofolate + AICAR <-> FAICAR + Tetrahydrofolate  (cytosol)
   Genes: caer:CSV91_06515

33. Phosphoribosylglycinamide Formyltransferase, EC 2.1.2.2
   10-Formyltetrahydrofolate + GAR <-> H+ + Tetrahydrofolate + N-Formyl-GAR  (cytosol)
   Genes: pcat:Pcatena_00290

34. Phosphoribosylformylglycinamidine Synthase, EC 6.3.5.3
   H2O + ATP + L-Glutamine + N-Formyl-GAR -> ADP + Phosphate + L-Glutamate + H+ + 5'-Phosphoribosylformylglycinamidine  (cytosol)
   Genes: caer:CSV91_00640

35. Phosphoribosylformylglycinamidine Cyclo-Ligase, EC 6.3.3.1
   5'-Phosphoribosylformylglycinamidine + ATP <-> AIR + ADP + Phosphate + H+  (cytosol)
   Genes: erm:EYR00_11420 or bpro:PMF13cell1_05378 or caer:CSV91_07850

36. IMP 1,2-hydrolase (decyclizing), EC 2.1.2.3, 3.5.4.10
   FAICAR -> H2O + IMP  (cytosol)
   Genes: caer:CSV91_06515

37. 2'-Deoxyadenosine 5'-monophosphate phosphohydrolase, EC 3.1.3.5
   dAMP + H2O -> Phosphate + Deoxyadenosine  (cytosol)
   Genes: bih:BIP78_1623

38. Adenylate Cyclase, Nucleus, EC 4.6.1.1
   ATP -> cAMP + PPi + H+  (cytosol)
   Genes: lfs:HFV01_24045 or aba:Acid345_2395 or oni:Osc7112_0678 or spkc:KC8_06955 or age:AA314_05777 or bof:FQV39_14950

39. Adenosine 3',5'-Phosphate 5'-Nucleotidohydrolase, Nucleus, EC 3.1.4.17, 3.1.4.53
   H2O + cAMP -> AMP + H+  (cytosol)
   Genes: pey:EE896_05265 or fsy:FsymDg_3445

40. Guanylate Cyclase, Nucleus, EC 4.6.1.1, 4.6.1.2
   GTP -> cGMP + PPi + H+  (cytosol)
   Genes: lfs:HFV01_24045 or aba:Acid345_2395 or oni:Osc7112_0678 or spkc:KC8_06955 or age:AA314_05777 or bof:FQV39_14950

41. Adenylylsulfate Kinase, EC 2.7.1.25
   ATP + APS <-> 3-phosphoadenylylsulfate + ADP + H+  (cytosol)
   Genes: brk:CWS35_01960 or nio:NITINOP_1277 or ksc:CD178_02331

42. 3.6.4.9-RXN, EC 3.6.1.15, 3.6.1.3, 3.6.1.5
   H2O + ATP -> ADP + Phosphate + H+  (cytosol)
   Genes: cgo:Corgl_0653 or cct:CC1_00470 or roo:G5S37_30000 or aaxa:NCTC10138_00241 or acac:EYQ97_08600 or saf:SULAZ_1426 or hhl:Halha_0770 or mkn:MKAN_28595 or mgy:MGMSRv2__0875 or dvl:Dvul_0060

43. 5-carboxyamino-1-(5-phospho-D-ribosyl)imidazole carboxymutase, EC 5.4.99.18
   5'-Phosphoribosyl-4-carboxy-5-aminoimidazole -> 5-phosphoribosyl-5-carboxyaminoimidazole + H+  (cytosol)
   Genes: caer:CSV91_07825 or pbt:ING2E5B_1212

44. 1-(5'-Phosphoribosyl)-5-Amino-4-Imidazolecarboxamide:Pyrophosphate Phosphoribosyltransferase, EC 2.4.2.7
   5-Amino-4-imidazolecarboxyamide + PRPP -> AICAR + PPi + H+  (cytosol)
   Genes: syf:Synpcc7942_2454 or cgo:Corgl_0962

45. 2'-Deoxyadenosine 5'-Triphosphate:Oxydized-Thioredoxin 2'-Oxidoreductase, EC 1.17.4.2
   ATP + trdrd <-> dATP + H2O + trdox  (cytosol)
   Genes: cbar:PATL70BA_0681

46. dATP:pyruvate 2-O-phosphotransferase, EC 2.7.1.40
   dADP + Phosphoenolpyruvate + H+ <-> Pyruvate + dATP  (cytosol)
   Genes: caer:CSV91_09025

47. GTP:pyruvate 2-O-phosphotransferase, EC 2.7.1.40
   GDP + Phosphoenolpyruvate + H+ <-> Pyruvate + GTP  (cytosol)
   Genes: caer:CSV91_09025

48. dATP:pyruvate O2-phosphotransferase, EC 2.7.1.40
   Phosphoenolpyruvate + H+ + dGDP <-> Pyruvate + dGTP  (cytosol)
   Genes: caer:CSV91_09025

49. 2'-Deoxyguanosine 5'-Triphosphate:Oxydized-Thioredoxin 2'-Oxidoreductase, EC 1.17.4.2
   GTP + trdrd <-> dGTP + H2O + trdox  (cytosol)
   Genes: cbar:PATL70BA_0681

50. Dgdp Phosphotransferase, EC 2.7.4.6
   ATP + dGDP <-> ADP + dGTP  (cytosol)
   Genes: cgo:Corgl_1205

51. 2'-Deoxyguanosine 5'-triphosphate diphosphohydrolase, EC 3.6.1.-, 3.6.1.19
   H2O + dGTP -> PPi + 2 H+ + dGMP  (cytosol)
   Genes: cgo:Corgl_1401 or gct:GC56T3_0826

52. 2'-Deoxyguanosine 5'-monophosphate phosphohydrolase, EC 3.1.3.5
   dGMP + H2O -> Phosphate + Deoxyguanosine  (cytosol)
   Genes: bih:BIP78_1623

53. Dgmp Phosphotransferase, EC 2.7.4.12, 2.7.4.8
   ATP + H+ + dGMP <-> dGDP + ADP  (cytosol)
   Genes: plan:A1s21148_03735 or caer:CSV91_03350

54. 2'-Deoxyguanosine 5'-diphosphate:oxidized-thioredoxin, EC 1.17.4.1
   GDP + trdrd <-> H2O + dGDP + trdox  (cytosol)
   Genes: cbac:JI75_00570 or cbac:JI75_00565

55. 2'-Deoxyadenosine 5'-diphosphate:oxidized-thioredoxin, EC 1.17.4.1
   ADP + trdrd <-> H2O + dADP + trdox  (cytosol)
   Genes: cbac:JI75_00570 or cbac:JI75_00565

56. Dadp Phosphotransferase, EC 2.7.4.6
   ATP + dADP <-> ADP + dATP  (cytosol)
   Genes: cgo:Corgl_1205

57. Atp:Damp Phosphotransferase, EC 2.7.4.11, 2.7.4.3
   ATP + H+ + dAMP <-> ADP + dADP  (cytosol)
   Genes: caer:CSV91_04995

58. APS:ATP adenylyltransferase, EC 2.7.7.53
   ATP + APS -> AppppA + Sulfate + H+  (cytosol)
   Genes: mmal:CKJ54_13250

59. Bis(5'-Nucleosyl)-Tetraphosphatase (Symmetrical), EC 3.6.1.41
   H2O + AppppA <-> 2 ADP  (cytosol)
   Genes: chj:NCTC10426_00743

60. ADP:ATP adenylyltransferase, EC 2.7.7.53
   ATP + ADP -> Phosphate + H+ + AppppA  (cytosol)
   Genes: mmal:CKJ54_13250

61. GTP diphosphohydrolase (diphosphate-forming), EC 3.6.1.19, 3.6.1.8
   H2O + GTP -> PPi + 2 H+ + GMP  (cytosol)
   Genes: roo:G5S37_30000 or cgo:Corgl_1401 or gct:GC56T3_0826

62. ATP Pyrophosphatase, EC 3.6.1.8
   H2O + ATP -> PPi + AMP + 2 H+  (cytosol)
   Genes: roo:G5S37_30000

63. ATP:carbamate phosphotransferase, EC 2.7.2.2
   ADP + 2 H+ + Carbamoylphosphate -> ATP + CO2 + NH3  (cytosol)
   Genes: caer:CSV91_08650

64. ATP:IDP phosphotransferase, EC 2.7.4.6
   ATP + IDP <-> ADP + ITP  (cytosol)
   Genes: cgo:Corgl_1205

65. Inosine 5'-triphosphate pyrophosphohydrolase, EC 3.6.1.-, 3.6.1.19, 3.6.1.8
   H2O + ITP -> PPi + 2 H+ + IMP  (cytosol)
   Genes: roo:G5S37_30000 or cgo:Corgl_1401 or gct:GC56T3_0826

66. ATP:ADP phosphatransferase
   ->
   Genes: cgo:Corgl_1205 Closed in the default model.

67. Gdp Phosphotransferase, EC 2.7.4.6
   ATP + GDP <-> ADP + GTP  (cytosol)
   Genes: cgo:Corgl_1205

68. Atp:Didp Phosphotransferase, EC 2.7.4.6
   dIDP + ATP <-> dITP + ADP  (cytosol)
   Genes: cgo:Corgl_1205

69. 2'-Deoxyinosine-5'-triphosphate pyrophosphohydrolase, EC 3.6.1.-, 3.6.1.19
   H2O + dITP -> dIMP + PPi + 2 H+  (cytosol)
   Genes: cgo:Corgl_1401 or gct:GC56T3_0826

70. XTP pyrophosphohydrolase, EC 3.6.1.-, 3.6.1.19, 3.6.1.66
   XTP + H2O -> PPi + 2 H+ + XMP  (cytosol)
   Genes: cgo:Corgl_1401 or gct:GC56T3_0826

71. Allantoate deiminase, EC 3.5.3.9
   Allantoate + H2O + 2 H+ <-> CO2 + NH3 + Ureidoglycine  (cytosol)
   Genes: cgo:Corgl_1635

72. Ureidoglycine Aminohydrolase, EC 3.5.3.-, 3.5.3.26
   Ureidoglycine + H2O -> Ureidoglycolate + NH3  (cytosol)
   Genes: cdrk:B9W14_19755

73. (S)-Ureidoglycolate:NADP+ oxidoreductase, EC 1.1.1.154
   NADP + Ureidoglycolate <-> Oxalurate + NADPH + H+  (cytosol)
   Genes: cgo:Corgl_1632

74. (S)-Ureidoglycolate:NAD+ oxidoreductase, EC 1.1.1.154, 1.1.1.350
   NAD + Ureidoglycolate <-> Oxalurate + NADH + H+  (cytosol)
   Genes: cgo:Corgl_1632

75. Phosphoribosylaminoimidazole-Succinocarboxamide Synthetase, EC 6.3.2.6
   ATP + L-Aspartate + 5'-Phosphoribosyl-4-carboxy-5-aminoimidazole -> ADP + Phosphate + 2 H+ + SAICAR  (cytosol)
   Genes: caer:CSV91_07490

76. Gtp Diphosphokinase, EC 2.7.6.5
   ATP + GTP <-> Guanosine 5'-triphosphate,3'-diphosphate + AMP + 2 H+  (cytosol)
   Genes: caer:CSV91_00710

77. Guanosine-5'-Triphosphate,3'-Diphosphate Pyrophosphatase, EC 3.6.1.11, 3.6.1.40
   H2O + Guanosine 5'-triphosphate,3'-diphosphate -> Phosphate + H+ + Guanosine 3',5'-bis(diphosphate)  (cytosol)
   Genes: caer:CSV91_06580

78. Guanosine-3',5'-bis(diphosphate) 3'-pyrophosphohydrolase, EC 3.1.7.2
   Guanosine 3',5'-bis(diphosphate) + H2O -> PPi + GDP  (cytosol)
   Genes: caer:CSV91_00710

79. Glutamine Ribosylpyrophosphate 5-Phosphate Amidotransferase, EC 2.4.2.14
   H2O + L-Glutamine + PRPP -> PPi + L-Glutamate + H+ + 5-Phosphoribosylamine  (cytosol)
   Genes: caer:CSV91_07845

80. Phosphoribosylglycinamide Synthetase, EC 6.3.4.13
   Glycine + 5-Phosphoribosylamine + ATP -> ADP + Phosphate + H+ + GAR  (cytosol)
   Genes: caer:CSV91_07740

81. Adp-Ribose Pyrophosphatase, EC 3.6.1.-, 3.6.1.13, 3.6.1.21
   ADPribose + H2O -> AMP + 2 H+ + ribose-5-phosphate  (cytosol)
   Genes: caer:CSV91_07745

82. Adenylokinase, EC 2.7.4.3
   ATP + AMP + H+ <-> 2 ADP  (cytosol)
   Genes: caer:CSV91_04995

Subsystem: Purine metabolism